L-isoleucine biosynthesis in Kineobactrum sediminis

Class: Amino-acid biosynthesis. Proteins placed by automatic annotation (unreviewed entries).

Sub-pathway: 2-oxobutanoate from L-threonine
Step 1 of 1: threonine ammonia-lyase (EC 4.3.1.19). Genes: ilvA (CWI75_04095, A0A2N5Y566)
  L-threonine = 2-oxobutanoate + NH4(+) [RHEA:22108]

Sub-pathway: L-isoleucine from 2-oxobutanoate
Step 1 of 4: acetolactate synthase (EC 2.2.1.6). Genes: CWI75_14135 (A0A2N5XZT9), CWI75_14130 (A0A2N5XZZ0)
  2 pyruvate + H(+) = (2S)-2-acetolactate + CO2 [RHEA:25249]
Step 2 of 4: ketol-acid reductoisomerase (NADP(+)) (EC 1.1.1.86); ketol-acid reductoisomerase [NAD(P)(+)] (EC 1.1.1.383). Genes: ilvC (CWI75_14125, A0A2N5XZN7)
  (2R)-2,3-dihydroxy-3-methylbutanoate + NADP(+) = (2S)-2-acetolactate + NADPH + H(+) [RHEA:22068]
  (2R,3R)-2,3-dihydroxy-3-methylpentanoate + NADP(+) = (S)-2-ethyl-2-hydroxy-3-oxobutanoate + NADPH + H(+) [RHEA:13493]
Step 3 of 4: dihydroxy-acid dehydratase (EC 4.2.1.9). Genes: ilvD (CWI75_16270, A0A2N5XZ07), ilvD (CWI75_03205, A0A2N5Y7J3)
  (2R,3R)-2,3-dihydroxy-3-methylpentanoate = (S)-3-methyl-2-oxopentanoate + H2O [RHEA:27694]
  (2R)-2,3-dihydroxy-3-methylbutanoate = 3-methyl-2-oxobutanoate + H2O [RHEA:24809]
Step 4 of 4: branched-chain-amino-acid transaminase (EC 2.6.1.42). Genes: ilvE (CWI75_03170, A0A2N5Y7I7)
  L-isoleucine + 2-oxoglutarate = (S)-3-methyl-2-oxopentanoate + L-glutamate [RHEA:24801]
  L-leucine + 2-oxoglutarate = 4-methyl-2-oxopentanoate + L-glutamate [RHEA:18321]
  L-valine + 2-oxoglutarate = 3-methyl-2-oxobutanoate + L-glutamate [RHEA:24813]
